Predicted complex CSF3-LNPEP-MRC2-PTGFRN and others
Organism: Homo sapiens
Complex Portal accession: CPX-17361

Components:
- CSF3 (Granulocyte colony-stimulating factor, UniProt P09919)
- PTPRJ (Receptor-type tyrosine-protein phosphatase eta, UniProt Q12913)
- PTGFRN (Prostaglandin F2 receptor negative regulator, UniProt Q9P2B2)
- MRC2 (C-type mannose receptor 2, UniProt Q9UBG0)
- LNPEP (Leucyl-cystinyl aminopeptidase, UniProt Q9UIQ6)

hu.MAP: huMAP3_04390.1
Evidence: machine learning method evidence used in automatic assertion (ECO:0008004)